# Phenylalanine metabolism - Zophobihabitans entericus
KEGG pathway orb00360
Organism: Zophobihabitans entericus (Prokaryotes > Bacteria > other Gammaproteobacteria > Zophobihabitans)
Genes are placed on KEGG's reference pathway by orthology. The organism may not use every step.
Class: Metabolism > Amino acid metabolism

Reactions
- Phenylpyruvate <=> L-Phenylalanine. L-Phenylalanine + 2-Oxoglutarate <=> Phenylpyruvate + L-Glutamate (R00694, EC 2.6.1.1, 2.6.1.9). Catalysed by aspartate aminotransferase: IPMB12_01070; histidinol-phosphate aminotransferase: IPMB12_08185, hisC (IPMB12_09850).
- 2-Phenylacetamide => Phenylacetic acid. 2-Phenylacetamide + H2O <=> Phenylacetic acid + Ammonia (R02540, EC 3.5.1.4). Catalysed by amidase: IPMB12_01785.
